Galactose metabolism in Microbacterium foliorum

Class: Carbohydrate metabolism. Proteins placed by automatic annotation (unreviewed entries).

Member: galactokinase (EC 2.7.1.6). Genes: galK (RN50_01245, A0A0F0KRG0)
  alpha-D-galactose + ATP = alpha-D-galactose 1-phosphate + ADP + H(+) [RHEA:13553]
Member: UDP-glucose--hexose-1-phosphate uridylyltransferase (EC 2.7.7.12). Genes: galT (RN50_01246, A0A0F0KSG8)
  alpha-D-galactose 1-phosphate + UDP-alpha-D-glucose = alpha-D-glucose 1-phosphate + UDP-alpha-D-galactose [RHEA:13989]
Member: UDP-glucose 4-epimerase (EC 5.1.3.2). Genes: galE_2 (RN50_01244, A0A0F0KQC1)
  UDP-alpha-D-glucose = UDP-alpha-D-galactose [RHEA:22168]
